Organism: Lactobacillus hamsteri DSM 5661 = JCM 6256. Proteins placed by automatic annotation (unreviewed entries).

Sub-pathway: L-homoserine from L-aspartate
Step 1 of 3: aspartate kinase (EC 2.7.2.4). Genes: FC39_GL000180 (A0A0R1YDP2)
  L-aspartate + ATP = 4-phospho-L-aspartate + ADP [RHEA:23776]
Step 2 of 3: aspartate-semialdehyde dehydrogenase (EC 1.2.1.11). Genes: asd (FC39_GL000173, A0A0R1YEE3)
  L-aspartate 4-semialdehyde + phosphate + NADP(+) = 4-phospho-L-aspartate + NADPH + H(+) [RHEA:24284]

Pathway: L-methionine biosynthesis via de novo pathway (amino-acid biosynthesis) in Lactobacillus hamsteri DSM 5661 = JCM 6256.
